Glutathione biosynthesis in Sphingomonas lutea

Class: Sulfur metabolism. Proteins placed by automatic annotation (unreviewed entries).

Sub-pathway: glutathione from L-cysteine and L-glutamate
Step 2 of 2: glutathione synthase (EC 6.3.2.3). Genes: gshB (H9L13_02090, A0A7G9SIS1), gshB (H9L13_06095, A0A7G9SKQ0)
  gamma-L-glutamyl-L-cysteine + glycine + ATP = glutathione + ADP + phosphate + H(+) [RHEA:13557]
